Glutathione metabolism - Paenibacillus donghaensis
KEGG pathway pdh00480
Organism: Paenibacillus donghaensis (Prokaryotes > Bacteria > Bacilli > Paenibacillus)
The steps and any description are KEGG's general ones. This genome's genes are matched to them by orthology.
Class: Metabolism > Metabolism of other amino acids

Reactions
- Glutathione => Glutathione disulfide. Hydrogen peroxide + 2 Glutathione <=> Glutathione disulfide + 2 H2O (R00274, EC 1.11.1.9). Catalysed by glutathione peroxidase: B9T62_01140, B9T62_29795.
- NADP+ => NADPH. Isocitrate + NADP+ <=> 2-Oxoglutarate + CO2 + NADPH + H+ (R00267, EC 1.1.1.42). Catalysed by isocitrate dehydrogenase: B9T62_05540.
- NADP+ => NADPH. 6-Phospho-D-gluconate + NADP+ <=> D-Ribulose 5-phosphate + CO2 + NADPH + H+ (R01528, EC 1.1.1.44). Catalysed by 6-phosphogluconate dehydrogenase: B9T62_09510, gnd (B9T62_32850), B9T62_02335.
- NADP+ => NADPH. beta-D-Glucose 6-phosphate + NADP+ <=> D-Glucono-1,5-lactone 6-phosphate + NADPH + H+ (R02736, EC 1.1.1.363, 1.1.1.49). Catalysed by glucose-6-phosphate 1-dehydrogenase: B9T62_26825, B9T62_02345.
- Putrescine => Spermidine. S-Adenosylmethioninamine + Putrescine <=> 5'-Methylthioadenosine + Spermidine (R01920, EC 2.5.1.16). Catalysed by spermidine synthase: B9T62_37425.
- Cadaverine => Aminopropylcadaverine. S-Adenosylmethioninamine + Cadaverine <=> 5'-Methylthioadenosine + Aminopropylcadaverine (R08359, EC 2.5.1.16). Catalysed by spermidine synthase: B9T62_37425.
